EMBL GEMs Teredinibacter turnerae T7901: Cofactor and Prosthetic Group Biosynthesis
Organism: Teredinibacter turnerae T7901
155 reactions and 140 genes.
The model file names no subsystems; reactions are grouped by the subsystem or pathway that their identifiers have in BiGG, VMH, KEGG or MetaCyc, so a group may be only a fragment of its pathway.

1. 4-amino-4-deoxychorismate synthase (ADCS), EC 2.6.1.85
   Chorismate + L-Glutamine -> 4-amino-4-deoxychorismate + L-Glutamate  (cytosol)

2. 4-aminobenzoate synthase (ADCL), EC 4.1.3.38
   4-amino-4-deoxychorismate -> 4-Aminobenzoate + H+ + Pyruvate  (cytosol)
   Genes: WP_015817598.1 or WP_015818326.1

3. Dihydropteroate synthase (DHPS2), EC 2.5.1.15
   4-Aminobenzoate + 6-hydroxymethyl-dihydropterin pyrophosphate -> Dihydropteroate + Diphosphate  (cytosol)
   Genes: WP_015820602.1

4. Dihydrofolate synthase (DHFS), EC 6.3.2.17
   ATP + Dihydropteroate + L-Glutamate -> ADP + 7,8-Dihydrofolate + H+ + Phosphate  (cytosol)
   Genes: WP_015818619.1

5. Dihydrofolate reductase (DHFR), EC 1.5.1.3
   7,8-Dihydrofolate + H+ + Nicotinamide adenine dinucleotide phosphate - reduced <-> Nicotinamide adenine dinucleotide phosphate + 5,6,7,8-Tetrahydrofolate  (cytosol)
   Genes: WP_015819236.1

6. 1-deoxy-D-xylulose 5-phosphate synthase (DXPS), EC 2.2.1.7
   Glyceraldehyde 3-phosphate + H+ + Pyruvate -> CO2 + 1-deoxy-D-xylulose 5-phosphate  (cytosol)
   Genes: WP_015820536.1

7. 1-deoxy-D-xylulose reductoisomerase (DXPRIi), EC 1.1.1.267
   1-deoxy-D-xylulose 5-phosphate + H+ + Nicotinamide adenine dinucleotide phosphate - reduced -> 2-C-methyl-D-erythritol 4-phosphate + Nicotinamide adenine dinucleotide phosphate  (cytosol)

8. 2-C-methyl-D-erythritol 4-phosphate cytidylyltransferase (MEPCT), EC 2.7.7.60
   2-C-methyl-D-erythritol 4-phosphate + CTP + H+ -> 4-(cytidine 5'-diphospho)-2-C-methyl-D-erythritol + Diphosphate  (cytosol)

9. 4-(cytidine 5'-diphospho)-2-C-methyl-D-erythritol kinase (CDPMEK), EC 2.7.1.148
   4-(cytidine 5'-diphospho)-2-C-methyl-D-erythritol + ATP -> 2-phospho-4-(cytidine 5'-diphospho)-2-C-methyl-D-erythritol + ADP + H+  (cytosol)

10. 2-C-methyl-D-erythritol 2,4-cyclodiphosphate synthase (MECDPS), EC 4.6.1.12
   2-phospho-4-(cytidine 5'-diphospho)-2-C-methyl-D-erythritol -> 2-C-methyl-D-erythritol 2,4-cyclodiphosphate + CMP  (cytosol)
   Genes: WP_015817222.1

11. 2C-methyl-D-erythritol 2,4 cyclodiphosphate dehydratase (MECDPDH2)
   2-C-methyl-D-erythritol 2,4-cyclodiphosphate + Nicotinamide adenine dinucleotide - reduced -> 1-hydroxy-2-methyl-2-(E)-butenyl 4-diphosphate + H2O + Nicotinamide adenine dinucleotide  (cytosol)
   Genes: WP_015817217.1

12. 1-hydroxy-2-methyl-2-(E)-butenyl 4-diphosphate reductase (dmpp) (DMPPS), EC 1.17.1.2
   H+ + 1-hydroxy-2-methyl-2-(E)-butenyl 4-diphosphate + Nicotinamide adenine dinucleotide - reduced -> Dimethylallyl diphosphate + H2O + Nicotinamide adenine dinucleotide  (cytosol)
   Genes: rpsA

13. Dimethylallyltranstransferase (DMATT), EC 2.5.1.1
   Dimethylallyl diphosphate + Isopentenyl diphosphate -> Geranyl diphosphate + Diphosphate  (cytosol)
   Genes: WP_015820636.1

14. Geranyltranstransferase (GRTT), EC 2.5.1.10
   Geranyl diphosphate + Isopentenyl diphosphate -> Farnesyl diphosphate + Diphosphate  (cytosol)
   Genes: WP_015820636.1

15. Heme O synthase (HEMEOS), EC 2.5.1.-
   Farnesyl diphosphate + H2O + Protoheme -> Heme O + Diphosphate  (cytosol)
   Genes: WP_015819185.1

16. Octaprenyl pyrophosphate synthase (OCTDPS), EC 2.5.1.90
   Farnesyl diphosphate + 5 Isopentenyl diphosphate -> All-trans-Octaprenyl diphosphate + 5 Diphosphate  (cytosol)
   Genes: WP_015817799.1

17. 1,4-dihydroxy-2-naphthoate octaprenyltransferase (DHNAOT)
   1,4-Dihydroxy-2-naphthoate + All-trans-Octaprenyl diphosphate -> 2-Demethylmenaquinone 8 + CO2 + H+ + Diphosphate  (cytosol)
   Genes: WP_015818402.1

18. S-adenosylmethione:2-demethylmenaquinone methyltransferase (AMMQT8_2)
   2-Demethylmenaquinone 8 + S-Adenosyl-L-methionine -> S-Adenosyl-L-homocysteine + H+ + Menaquinone 8  (cytosol)
   Genes: WP_015820173.1

19. L-aspartate oxidase (ASPO4)
   L-Aspartate + Menaquinone 8 -> H+ + Iminoaspartate + Menaquinol 8  (cytosol)
   Genes: WP_015817052.1

20. Quinolinate synthase (QULNS), EC 2.5.1.72
   Dihydroxyacetone phosphate + Iminoaspartate -> 2 H2O + Phosphate + Quinolinate  (cytosol)
   Genes: WP_015819965.1

21. Nicotinate-nucleotide diphosphorylase (carboxylating) (NNDPR), EC 2.4.2.19
   2 H+ + 5-Phospho-alpha-D-ribose 1-diphosphate + Quinolinate -> CO2 + Nicotinate D-ribonucleotide + Diphosphate  (cytosol)
   Genes: WP_015819320.1

22. 1,4-dihydroxy-2-naphthoate octaprenyltransferase (DHNAOT4), EC 2.5.1.74
   1,4-Dihydroxy-2-naphthoate + H+ + All-trans-Octaprenyl diphosphate -> 2-Demethylmenaquinol 8 + CO2 + Diphosphate  (cytosol)
   Genes: WP_015818402.1

23. S-adenosylmethione:2-demthylmenaquinole methyltransferase (menaquinone 8) (AMMQLT8), EC 2.1.1.163
   2-Demethylmenaquinol 8 + S-Adenosyl-L-methionine -> S-Adenosyl-L-homocysteine + H+ + Menaquinol 8  (cytosol)
   Genes: WP_015820173.1 or WP_041590257.1

24. Hydroxybenzoate octaprenyltransferase (HBZOPT), EC 2.5.1.39
   4-Hydroxybenzoate + All-trans-Octaprenyl diphosphate -> 3-Octaprenyl-4-hydroxybenzoate + Diphosphate  (cytosol)
   Genes: WP_015817661.1

25. Octaprenyl-hydroxybenzoate decarboxylase (OPHBDC), EC 4.1.1.98
   3-Octaprenyl-4-hydroxybenzoate + H+ -> 2-Octaprenylphenol + CO2  (cytosol)
   Genes: WP_015819051.1

26. 2-Octaprenylphenol hydroxylase (OPHHX)
   2-Octaprenylphenol + 0.5 O2 -> 2-Octaprenyl-6-hydroxyphenol  (cytosol)
   Genes: WP_015819335.1

27. Undecaprenyl diphosphate synthase (UDCPDPS), EC 2.5.1, 2.5.1.31, 2.5.1.
   Farnesyl diphosphate + 8 Isopentenyl diphosphate -> 8 Diphosphate + Undecaprenyl diphosphate  (cytosol)
   Genes: WP_015817186.1

28. Isopentenyl-diphosphate D-isomerase (IPDDI), EC 5.3.3.2
   Isopentenyl diphosphate <-> Dimethylallyl diphosphate  (cytosol)
   Genes: WP_015819882.1

29. 1-hydroxy-2-methyl-2-(E)-butenyl 4-diphosphate reductase (ipdp) (IPDPS), EC 1.17.1.2
   H+ + 1-hydroxy-2-methyl-2-(E)-butenyl 4-diphosphate + Nicotinamide adenine dinucleotide - reduced -> H2O + Isopentenyl diphosphate + Nicotinamide adenine dinucleotide  (cytosol)
   Genes: rpsA

30. Pyridoxine 5'-phosphate synthase (PDX5PS)
   1-deoxy-D-xylulose 5-phosphate + Nicotinamide adenine dinucleotide + O-Phospho-4-hydroxy-L-threonine -> CO2 + H+ + 2 H2O + Nicotinamide adenine dinucleotide - reduced + Pyridoxine 5'-phosphate + Phosphate  (cytosol)
   Genes: WP_015816920.1 and WP_015817810.1

31. Pyridoxine 5'-phosphate oxidase (PDX5POi), EC 1.4.3.5
   O2 + Pyridoxine 5'-phosphate -> Hydrogen peroxide + Pyridoxal 5'-phosphate  (cytosol)
   Genes: WP_015816835.1 or WP_015818921.1

32. D-alanine transaminase (ALATA_D2)
   D-Alanine + Pyridoxal 5'-phosphate -> Pyridoxamine 5'-phosphate + Pyruvate  (cytosol)
   Genes: WP_015818814.1 or WP_041590366.1

33. Pyridoxamine 5'-phosphate oxidase (PYAM5PO), EC 1.4.3.5
   H2O + O2 + Pyridoxamine 5'-phosphate -> Hydrogen peroxide + Ammonium + Pyridoxal 5'-phosphate  (cytosol)
   Genes: WP_015816835.1 or WP_015818921.1

34. Alanine transaminase (ALATA_L2)
   L-Alanine + Pyridoxal 5'-phosphate -> Pyridoxamine 5'-phosphate + Pyruvate  (cytosol)
   Genes: WP_015818814.1 or WP_041590366.1

35. Thiazole phosphate synthesis (THZPSN)
   ATP + L-Cysteine + 1-deoxy-D-xylulose 5-phosphate + L-Tyrosine -> 4-Methyl-5-(2-phosphoethyl)-thiazole + L-Alanine + AMP + CO2 + H+ + H2O + Diphosphate + 4-Hydroxy-benzyl alcohol  (cytosol)
   Genes: WP_015817439.1 or WP_015818745.1

36. Thiamine-phosphate diphosphorylase (TMPPP), EC 2.5.1.3
   2-Methyl-4-amino-5-hydroxymethylpyrimidine diphosphate + 4-Methyl-5-(2-phosphoethyl)-thiazole + H+ -> Diphosphate + Thiamin monophosphate  (cytosol)
   Genes: WP_015820065.1 or WP_015820471.1

37. Thiamine-phosphate kinase (TMPK), EC 2.7.4.16
   ATP + Thiamin monophosphate -> ADP + Thiamine diphosphate  (cytosol)
   Genes: WP_015817439.1 or WP_015818266.1 or WP_015819735.1

38. 2-oxoglutarate decarboxylase (OXGDC2), EC 4.1.1.71
   2-Oxoglutarate + H+ + Thiamine diphosphate -> CO2 + Succinate semialdehyde-thiamin diphosphate anion  (cytosol)
   Genes: WP_015820187.1

39. 2-succinyl-6-hydroxy-2,4-cyclohexadiene 1-carboxylate synthase (SHCHCS2)
   Isochorismate + Succinate semialdehyde-thiamin diphosphate anion -> 2-Succinyl-6-hydroxy-2,4-cyclohexadiene-1-carboxylate + Pyruvate + Thiamine diphosphate  (cytosol)
   Genes: WP_015820187.1

40. O-succinylbenzoate-CoA synthase (SUCBZS), EC 4.2.1.113
   2-Succinyl-6-hydroxy-2,4-cyclohexadiene-1-carboxylate -> H2O + O-Succinylbenzoate  (cytosol)
   Genes: WP_015817719.1 or WP_015818031.1

41. O-succinylbenzoate-CoA ligase (SUCBZL), EC 6.2.1.26
   ATP + Coenzyme A + O-Succinylbenzoate -> AMP + Diphosphate + O-Succinylbenzoyl-CoA  (cytosol)
   Genes: WP_015818436.1

42. 1,4-dihydroxy-2-napthoyl-CoA synthase (DHNCOAS)
   H+ + O-Succinylbenzoyl-CoA -> 1,4-dihydroxy-2-napthoyl-CoA + H2O  (cytosol)
   Genes: WP_015817459.1

43. 1,4-dihydroxy-2-napthoyl-CoA thioesterase (DHNCOAT)
   1,4-dihydroxy-2-napthoyl-CoA + H2O -> Coenzyme A + 1,4-Dihydroxy-2-naphthoate + H+  (cytosol)
   Genes: ybgC

44. Naphthoate synthase (NPHS), EC 4.1.3.36
   O-Succinylbenzoyl-CoA -> Coenzyme A + 1,4-Dihydroxy-2-naphthoate  (cytosol)
   Genes: WP_015817024.1 or WP_015817459.1

45. Thiamin pyrophosphatase (TDP), EC 3.6.1.15
   H2O + Thiamine diphosphate -> H+ + Phosphate + Thiamin monophosphate  (cytosol)
   Genes: WP_015817541.1

46. Gamma-glutamylcysteine synthetase (GLUCYS), EC 6.3.2.2
   ATP + L-Cysteine + L-Glutamate -> ADP + Gamma-L-Glutamyl-L-cysteine + H+ + Phosphate  (cytosol)
   Genes: WP_015816825.1

47. Glutathione synthetase (GTHS), EC 6.3.2.3
   ATP + Gamma-L-Glutamyl-L-cysteine + Glycine -> ADP + Reduced glutathione + H+ + Phosphate  (cytosol)
   Genes: WP_015819723.1

48. Formaldehyde glutathione ligase (spontaneous) (FALGTHLs), EC 4.4.1.22
   Formaldehyde + Reduced glutathione <-> Hydroxymethylglutathione  (cytosol)
   Genes: none (spontaneous)

49. Formaldehyde dehydrogenase (FALDH2), EC 1.1.1, 1.1.1.284
   Hydroxymethylglutathione + Nicotinamide adenine dinucleotide <-> S-Formylglutathione + H+ + Nicotinamide adenine dinucleotide - reduced  (cytosol)
   Genes: WP_015817353.1

50. S-Formylglutathione hydralase (SFGTHi), EC 3.1.2.12
   S-Formylglutathione + H2O -> Formate + Reduced glutathione + H+  (cytosol)
   Genes: WP_015819626.1

51. Glutathione oxidoreductase (GTHOr), EC 1.8.1.7
   Oxidized glutathione + H+ + Nicotinamide adenine dinucleotide phosphate - reduced <-> 2 Reduced glutathione + Nicotinamide adenine dinucleotide phosphate  (cytosol)
   Genes: WP_015819961.1

52. Glutamyl-tRNA synthetase (GLUTRS), EC 6.1.1.24
   ATP + L-Glutamate + TRNA (Glu) -> AMP + L-Glutamyl-tRNA(Glu) + Diphosphate  (cytosol)
   Genes: WP_015816982.1 or WP_015820896.1

53. Glutamyl-tRNA reductase (GLUTRR), EC 1.2.1.70
   L-Glutamyl-tRNA(Glu) + H+ + Nicotinamide adenine dinucleotide phosphate - reduced -> L-Glutamate 1-semialdehyde + Nicotinamide adenine dinucleotide phosphate + TRNA (Glu)  (cytosol)
   Genes: WP_015820534.1

54. Glutamate-1-semialdehyde aminotransferase (G1SAT), EC 5.4.3.8
   L-Glutamate 1-semialdehyde <-> 5-Amino-4-oxopentanoate  (cytosol)
   Genes: WP_015820971.1

55. Porphobilinogen synthase (PPBNGS), EC 4.2.1.24
   2 5-Amino-4-oxopentanoate -> H+ + 2 H2O + Porphobilinogen  (cytosol)
   Genes: WP_015816905.1

56. Hydroxymethylbilane synthase (HMBS), EC 4.3.1.8
   H2O + 4 Porphobilinogen -> Hydroxymethylbilane + 4 Ammonium  (cytosol)
   Genes: WP_015819483.1

57. Uroporphyrinogen-III synthase (UPP3S), EC 4.2.1.75
   Hydroxymethylbilane -> H2O + Uroporphyrinogen III  (cytosol)
   Genes: WP_015818181.1

58. Uroporphyrinogen methyltransferase (UPP3MT), EC 2.1.1.107
   2 S-Adenosyl-L-methionine + Uroporphyrinogen III -> 2 S-Adenosyl-L-homocysteine + Dihydrosirohydrochlorin + H+  (cytosol)
   Genes: WP_015817593.1 or WP_015820391.1 or WP_015820880.1

59. Sirohydrochlorin dehydrogenase (NAD) (SHCHD2), EC 1.3.1.76
   Dihydrosirohydrochlorin + Nicotinamide adenine dinucleotide -> H+ + Nicotinamide adenine dinucleotide - reduced + Sirohydrochlorin  (cytosol)
   Genes: WP_015820391.1 or WP_015820880.1

60. Sirohydrochlorin ferrochelatase (SHCHF), EC 4.99.1.4
   Fe2+ + Sirohydrochlorin -> 3 H+ + Siroheme  (cytosol)
   Genes: WP_015820391.1 or WP_015820880.1

61. Uroporphyrinogen decarboxylase (uroporphyrinogen III) (UPPDC1), EC 4.1.1.37
   4 H+ + Uroporphyrinogen III -> 4 CO2 + Coproporphyrinogen III  (cytosol)
   Genes: WP_015819808.1

62. Coproporphyrinogen oxidase (O2 required) (CPPPGO), EC 1.3.3.3
   Coproporphyrinogen III + 2 H+ + O2 -> 2 CO2 + 2 H2O + Protoporphyrinogen IX  (cytosol)
   Genes: WP_015817565.1

63. Protoporphyrinogen oxidase (aerobic) (PPPGO), EC 1.3.3.4
   1.5 O2 + Protoporphyrinogen IX -> 3 H2O + Protoporphyrin  (cytosol)
   Genes: WP_015816850.1 or WP_015818412.1 or WP_015818428.1 or WP_015819571.1 or WP_015820297.1 or WP_015820387.1

64. Ferrochelatase (FCLT), EC 4.99.1.1
   Fe2+ + Protoporphyrin -> 2 H+ + Protoheme  (cytosol)
   Genes: WP_015817680.1

65. Protoporphyrinogen oxidase (anaerobic) (PPPGO3), EC 1.3.3.4
   3 Fumarate + Protoporphyrinogen IX -> Protoporphyrin + 3 Succinate  (cytosol)
   Genes: WP_015818412.1

66. Oxygen Independent coproporphyrinogen-III oxidase (CPPPGO2), EC 1.3.99.22
   2 S-Adenosyl-L-methionine + Coproporphyrinogen III -> 2 CO2 + 2 5'-Deoxyadenosine + 2 L-Methionine + Protoporphyrinogen IX  (cytosol)
   Genes: WP_015817085.1 or WP_015820725.1

67. 5'-deoxyadenosine nuclosidase (5DOAN)
   5'-Deoxyadenosine + H2O -> 5'-deoxyribose + Adenine  (cytosol)

68. O-Phospho-4-hydroxy-L-threonine:2-oxoglutarate aminotransferase (OHPBAT), EC 2.6.1.52
   L-Glutamate + 2-Oxo-3-hydroxy-4-phosphobutanoate <-> 2-Oxoglutarate + O-Phospho-4-hydroxy-L-threonine  (cytosol)

69. 2-succinyl-5-enolpyruvyl-6-hydroxy-3-cyclohexene-1-carboxylate synthase (SEPHCHCS), EC 2.2.1.9
   2-Oxoglutarate + H+ + Isochorismate -> 2-succinyl-5-enolpyruvyl-6-hydroxy-3-cyclohexene-1-carboxylate + CO2  (cytosol)
   Genes: WP_015820187.1

70. 2-succinyl-6-hydroxy-2,4-cyclohexadiene 1-carboxylate synthase (SHCHCS3), EC 4.2.99.20
   2-succinyl-5-enolpyruvyl-6-hydroxy-3-cyclohexene-1-carboxylate -> 2-Succinyl-6-hydroxy-2,4-cyclohexadiene-1-carboxylate + Pyruvate  (cytosol)
   Genes: WP_015820802.1

71. 4-Hydroxy-L-threonine synthase (4HTHRS), EC 4.2.3.1
   H2O + O-Phospho-4-hydroxy-L-threonine -> 4-Hydroxy-L-threonine + Phosphate  (cytosol)
   Genes: WP_015817374.1

72. 4-Hydroxy-L-threonine kinase (4HTHRK), EC 2.7.1
   4-Hydroxy-L-threonine + ATP -> ADP + H+ + O-Phospho-4-hydroxy-L-threonine  (cytosol)

73. 4-amino-2-methyl-5-phosphomethylpyrimidine synthetase (AMPMS2)
   5-amino-1-(5-phospho-D-ribosyl)imidazole + H2O + Nicotinamide adenine dinucleotide -> 4-Amino-2-methyl-5-phosphomethylpyrimidine + 2 Formate + 3 H+ + Nicotinamide adenine dinucleotide - reduced  (cytosol)
   Genes: WP_015820713.1

74. Phosphomethylpyrimidine kinase (PMPK), EC 2.7.4.7
   4-Amino-2-methyl-5-phosphomethylpyrimidine + ATP -> 2-Methyl-4-amino-5-hydroxymethylpyrimidine diphosphate + ADP  (cytosol)
   Genes: WP_015819061.1 or WP_015820065.1

75. 2-Methyl-4-amino-5-hydroxymethylpyrimidine diphosphatase (2MAHMP)
   2-Methyl-4-amino-5-hydroxymethylpyrimidine diphosphate + H2O -> 4-Amino-2-methyl-5-phosphomethylpyrimidine + H+ + Phosphate  (cytosol)
   Genes: WP_015817541.1

76. Aspartate 1-decarboxylase (ASP1DC), EC 4.1.1.15
   L-Aspartate + H+ -> Beta-Alanine + CO2  (cytosol)
   Genes: WP_015819579.1

77. Pantothenate synthase (PANTS), EC 6.3.2.1
   Beta-Alanine + ATP + (R)-Pantoate -> AMP + H+ + (R)-Pantothenate + Diphosphate  (cytosol)
   Genes: WP_015818998.1

78. Pantothenate kinase (PNTK), EC 2.7.1.33
   ATP + (R)-Pantothenate -> D-4'-Phosphopantothenate + ADP + H+  (cytosol)
   Genes: WP_015819910.1

79. Phosphopantothenate-cysteine ligase (PPNCL2), EC 6.3.2.5
   D-4'-Phosphopantothenate + CTP + L-Cysteine -> N-((R)-4-Phosphopantothenoyl)-L-cysteine + CMP + H+ + Diphosphate  (cytosol)
   Genes: WP_015818995.1

80. Phosphopantothenoylcysteine decarboxylase (PPCDC), EC 4.1.1.36
   N-((R)-4-Phosphopantothenoyl)-L-cysteine + H+ -> CO2 + Pantetheine 4'-phosphate  (cytosol)
   Genes: WP_015818995.1

81. Pantetheine-phosphate adenylyltransferase (PTPATi), EC 2.7.7.3
   ATP + H+ + Pantetheine 4'-phosphate -> Dephospho-CoA + Diphosphate  (cytosol)
   Genes: WP_015819787.1

82. Dephospho-CoA kinase (DPCOAK), EC 2.7.1.24
   ATP + Dephospho-CoA -> ADP + Coenzyme A + H+  (cytosol)
   Genes: WP_015819115.1

83. L-aspartate oxidase (ASPO3)
   L-Aspartate + Ubiquinone-8 -> H+ + Iminoaspartate + Ubiquinol-8  (cytosol)
   Genes: WP_015817052.1

84. L-aspartate oxidase (ASPO5), EC 1.5.99
   L-Aspartate + Fumarate -> H+ + Iminoaspartate + Succinate  (cytosol)
   Genes: WP_015817052.1

85. L-aspartate oxidase (ASPO6), EC 1.4.3.16
   L-Aspartate + O2 -> H+ + Hydrogen peroxide + Iminoaspartate  (cytosol)
   Genes: WP_015817052.1

86. Biotin synthase (ala-L producing) (BTS2)
   L-Cysteine + Dethiobiotin -> L-Alanine + Biotin + 2 H+  (cytosol)
   Genes: WP_015820145.1

87. Biotin synthase (BTS3r), EC 2.8.1.6
   Dethiobiotin + 2 Sulfur <-> Biotin + Hydrogen sulfide  (cytosol)

88. Biotin synthase (BTS4), EC 2.8.1.6
   S-Adenosyl-L-methionine + Dethiobiotin + Sulfur -> Biotin + 5'-Deoxyadenosine + H+ + L-Methionine  (cytosol)
   Genes: WP_015817367.1 or WP_015820145.1

89. Cobinamide adenyltransferase (CBIAT), EC 2.5.1.17
   ATP + Cobinamide + H+ <-> Adenosyl cobinamide + Inorganic triphosphate  (cytosol)
   Genes: WP_015818820.1

90. Cob(I)alamin adenosyltransferase (CBLAT), EC 2.5.1.17
   ATP + Cob(I)alamin + H+ <-> Adenosylcobalamin + Inorganic triphosphate  (cytosol)
   Genes: WP_015818820.1

91. Cobinamide adenyltransferase (CBIAT_DELETE)
   ATP + Cobinamide + H2O -> Adenosyl cobinamide + Phosphate + Diphosphate  (cytosol)
   Genes: WP_015818820.1

92. Cob(I)alamin adenosyltransferase (CBLAT_DELETE), EC 2.5.1.17
   ATP + Cob(I)alamin + H2O -> Adenosylcobalamin + Phosphate + Diphosphate  (cytosol)
   Genes: WP_015818820.1

93. Cyclic pyranopterin monophosphate synthase (CPMPS), EC 4.1.99.18
   GTP + H2O -> Cyclic pyranopterin monophosphate + Diphosphate  (cytosol)
   Genes: WP_015817240.1 and WP_015818056.1

94. Molybdopterin synthase (MPTS)
   Cyclic pyranopterin monophosphate + Cu2+ + 2 MoaD Protein with thiocarboxylate -> 5 H+ + 2 MoaD Protein with carboxylate + Molybdopterin  (cytosol)
   Genes: WP_015817788.1 and WP_015818661.1

95. Molybdopterin synthase sulfurylase (MPTSS)
   ATP + H+ + MoaD Protein with carboxylate -> MoaD Protein with bound AMP + Diphosphate  (cytosol)
   Genes: WP_015819254.1

96. MoaD sulfuration (nadh, assumed) (MOADSUx)
   IscS with bound sulfur + MoaD Protein with bound AMP + Nicotinamide adenine dinucleotide - reduced -> AMP + IscS sulfur acceptor protein + MoaD Protein with thiocarboxylate + Nicotinamide adenine dinucleotide  (cytosol)
   Genes: WP_015817996.1 and WP_015818661.1

97. ISC Cysteine desulfuration (ICYSDS)
   L-Cysteine + IscS sulfur acceptor protein -> L-Alanine + IscS with bound sulfur  (cytosol)
   Genes: WP_015817996.1 or WP_015820185.1

98. ISC [2Fe-2S] regeneration (I2FE2SR)
   [2Fe-1S] desulfurated iron-sulfur cluster + IscS with bound sulfur + IscU scaffold protein -> 4 H+ + IscS sulfur acceptor protein + IscU with bound [2Fe-2S] cluster  (cytosol)
   Genes: WP_015820185.1 and WP_015820765.1

99. ISC [2Fe-2S] Synthesis II (I2FE2SS2)
   Flavin adenine dinucleotide reduced + 2 Fe2+ + 2 IscS with bound sulfur + IscU with bound [2Fe-2S] cluster -> Flavin adenine dinucleotide oxidized + 6 H+ + 2 IscS sulfur acceptor protein + IscU with two bound [2Fe-2S] clusters  (cytosol)
   Genes: WP_015820185.1 and WP_015820765.1

100. ISC [4Fe-4S] Reduction (I4FE4SR)
   Flavin adenine dinucleotide reduced + 2 H+ + IscU with two bound [2Fe-2S] clusters -> Flavin adenine dinucleotide oxidized + IscU with bound [4Fe-4S] cluster  (cytosol)
   Genes: WP_015820185.1 and WP_015820765.1

101. ISC [4Fe-4S] Transfer (I4FE4ST)
   4 H+ + IscU with bound [4Fe-4S] cluster -> [4Fe-4S] iron-sulfur cluster + IscU scaffold protein  (cytosol)
   Genes: WP_015820185.1 and WP_015820765.1

102. Lipoate synthase (LIPOS)
   [4Fe-4S] iron-sulfur cluster + 2 S-Adenosyl-L-methionine + H+ + Nicotinamide adenine dinucleotide + Octanoate (protein bound) -> [2Fe-2S] iron-sulfur cluster + 2 5'-Deoxyadenosine + 2 Fe2+ + Lipoate (protein bound) + 2 L-Methionine + Nicotinamide adenine dinucleotide - reduced  (cytosol)
   Genes: WP_015820827.1

103. Biotin synthase (BTS5)
   [2Fe-2S] iron-sulfur cluster + S-Adenosyl-L-methionine + Dethiobiotin -> [2Fe-1S] desulfurated iron-sulfur cluster + Biotin + 5'-Deoxyadenosine + H+ + L-Methionine  (cytosol)
   Genes: WP_015820145.1

104. SUF [2Fe-2S] regeneration (S2FE2SR)
   [2Fe-1S] desulfurated iron-sulfur cluster + ATP + H2O + SufBCD scaffold complex + SufSE with bound sulfur -> ADP + 5 H+ + Phosphate + SufBCD with bound [2Fe-2S] cluster + SufSE sulfur acceptor complex  (cytosol)
   Genes: WP_015816839.1 and WP_015818253.1 and WP_015818368.1 and WP_015820493.1 and WP_015820716.1

105. SUF [2Fe-2S] Synthesis II (S2FE2SS2)
   ATP + Flavin adenine dinucleotide reduced + 2 Fe2+ + H2O + SufBCD with bound [2Fe-2S] cluster + 2 SufSE with bound sulfur -> ADP + Flavin adenine dinucleotide oxidized + 7 H+ + Phosphate + SufBCD with two bound [2Fe-2S] clusters + 2 SufSE sulfur acceptor complex  (cytosol)

106. SUF [4Fe-4S] Reduction (S4FE4SR)
   Flavin adenine dinucleotide reduced + 2 H+ + SufBCD with two bound [2Fe-2S] clusters -> Flavin adenine dinucleotide oxidized + SufBCD with bound [4Fe-4S] cluster  (cytosol)
   Genes: WP_015816839.1 and WP_015818253.1 and WP_015818368.1

107. SUF [4Fe-4S] Transfer (S4FE4ST)
   4 H+ + SufBCD with bound [4Fe-4S] cluster -> [4Fe-4S] iron-sulfur cluster + SufBCD scaffold complex  (cytosol)
   Genes: WP_015816839.1 and WP_015817039.1 and WP_015818253.1 and WP_015818368.1

108. SUF Cysteine desulfuration (SCYSDS)
   L-Cysteine + SufSE sulfur acceptor complex -> L-Alanine + SufSE with bound sulfur  (cytosol)
   Genes: WP_015820493.1 and WP_015820716.1

109. SUF [2Fe-2S] Transfer (S2FE2ST)
   4 H+ + SufBCD with bound [2Fe-2S] cluster -> [2Fe-2S] iron-sulfur cluster + SufBCD scaffold complex  (cytosol)
   Genes: WP_015816839.1 and WP_015817039.1 and WP_015818253.1 and WP_015818368.1

110. ISC [2Fe-2S] Transfer (I2FE2ST)
   4 H+ + IscU with bound [2Fe-2S] cluster -> [2Fe-2S] iron-sulfur cluster + IscU scaffold protein  (cytosol)
   Genes: WP_015820185.1 and WP_015820765.1

111. Molybdopterin adenylyltransferase (MPTAT), EC 2.7.7.75
   ATP + H+ + Molybdopterin -> Adenylated molybdopterin + Diphosphate  (cytosol)
   Genes: WP_015817906.1

112. Bis-molybdenum cofactor synthase (BMOCOS)
   Molybdenum cofactor + Adenylated molybdopterin -> AMP + Bis-molybdenum cofactor + Cu2+  (cytosol)
   Genes: WP_041590344.1

113. Bis-molybdopterin guanine dinucleotide synthase (single GDP) (BMOGDS1)
   Bis-molybdenum cofactor + GTP + H+ -> Bis-molybdopterin mono-guanine dinucleotide + Diphosphate  (cytosol)
   Genes: WP_015819990.1

114. Bis-molybdopterin guanine dinucleotide synthase (BMOGDS2)
   Bis-molybdopterin mono-guanine dinucleotide + GTP + H+ -> Bis-molybdopterin guanine dinucleotide + Diphosphate  (cytosol)
   Genes: WP_015819990.1

115. Molybdenum cofactor synthase (MOCOS)
   2 H+ + Molybdate + Adenylated molybdopterin -> AMP + Cu2+ + H2O + Molybdenum cofactor  (cytosol)
   Genes: WP_041590344.1

116. 3,4-Dihydroxy-2-butanone-4-phosphate synthase (DB4PS), EC 4.1.99.12
   D-Ribulose 5-phosphate -> 3,4-dihydroxy-2-butanone 4-phosphate + Formate + H+  (cytosol)
   Genes: WP_015820108.1

117. Riboflavin synthase (RBFSa), EC 2.5.1.78
   4-(1-D-Ribitylamino)-5-aminouracil + 3,4-dihydroxy-2-butanone 4-phosphate -> 6,7-Dimethyl-8-(1-D-ribityl)lumazine + 2 H2O + Phosphate  (cytosol)
   Genes: ribH

118. Riboflavin synthase (RBFSb), EC 2.5.1.9
   2 6,7-Dimethyl-8-(1-D-ribityl)lumazine -> 4-(1-D-Ribitylamino)-5-aminouracil + Riboflavin  (cytosol)
   Genes: WP_015817543.1

119. Riboflavin kinase (RBFK), EC 2.7.1.26
   ATP + Riboflavin -> ADP + FMN + H+  (cytosol)
   Genes: WP_015816969.1 or WP_015817496.1

120. FMN adenylyltransferase (FMNAT), EC 2.7.7.2
   ATP + FMN + H+ -> Flavin adenine dinucleotide oxidized + Diphosphate  (cytosol)
   Genes: WP_015817496.1

121. FMN reductase (FMNRx), EC 1.5.1.42
   FMN + H+ + Nicotinamide adenine dinucleotide - reduced -> Reduced FMN + Nicotinamide adenine dinucleotide  (cytosol)
   Genes: WP_015819209.1

122. 2,3-dihydroxybenzoylserine hydrolase (DHBSH)
   2,3-dihydroxybenzoylserine + H2O -> 2,3-Dihydroxybenzoate + L-Serine  (cytosol)

123. 2,3-dihydro-2,3-dihydroxybenzoate dehydrogenase (DHBD), EC 1.3.1.28
   2,3-Dihydro-2,3-dihydroxybenzoate + Nicotinamide adenine dinucleotide <-> 2,3-Dihydroxybenzoate + H+ + Nicotinamide adenine dinucleotide - reduced  (cytosol)
   Genes: WP_015818365.1

124. 2,3-dihydroxybenzoate adenylate synthase (DHBS), EC 2.7.7.58
   2,3-Dihydroxybenzoate + ATP + H+ -> (2,3-Dihydroxybenzoyl)adenylate + Diphosphate  (cytosol)
   Genes: WP_015817154.1

125. Enterochelin synthase (ENTCS)
   3 (2,3-Dihydroxybenzoyl)adenylate + 3 L-seryl-AMP -> 6 AMP + Enterochelin + 9 H+  (cytosol)
   Genes: WP_015820018.1

126. Enterochelin synthase (ENTCS_1)
   3 (2,3-Dihydroxybenzoyl)adenylate + 3 L-seryl-AMP -> 6 AMP + Enterochelin + 6 H+  (cytosol)
   Genes: WP_015820018.1

127. 2,3-dihydroxybenzoate adenylate synthase (DHBSr), EC 2.7.7.58
   2,3-Dihydroxybenzoate + ATP -> (2,3-Dihydroxybenzoyl)adenylate + Diphosphate  (cytosol)
   Genes: WP_015817154.1

128. (L-seryl)adenylate synthase (SERASr)
   ATP + H+ + L-Serine <-> Diphosphate + L-seryl-AMP  (cytosol)
   Genes: WP_041590315.1

129. Erythrose 4-phosphate dehydrogenase (E4PD), EC 1.2.1.72
   D-Erythrose 4-phosphate + H2O + Nicotinamide adenine dinucleotide <-> 4-Phospho-D-erythronate + 2 H+ + Nicotinamide adenine dinucleotide - reduced  (cytosol)
   Genes: WP_015816954.1

130. Erythronate 4-phosphate (4per) dehydrogenase (PERD), EC 1.1.1.290
   4-Phospho-D-erythronate + Nicotinamide adenine dinucleotide <-> H+ + Nicotinamide adenine dinucleotide - reduced + 2-Oxo-3-hydroxy-4-phosphobutanoate  (cytosol)
   Genes: WP_015817805.1

131. Glutathione hydralase (periplasmic) (GTHRDHpp), EC 3.4.19, 3.4.19.13
   Reduced glutathione + H2O -> Cys-Gly + L-Glutamate  (periplasm)
   Genes: WP_041590226.1

132. GTP cyclohydrolase I (GTPCI), EC 3.5.4.16
   GTP + H2O -> 2-Amino-4-hydroxy-6-(erythro-1,2,3-trihydroxypropyl)dihydropteridine triphosphate + Formate + H+  (cytosol)
   Genes: WP_015818252.1

133. Dihydroneopterin triphosphate pyrophosphatase (DNTPPA), EC 3.6.1.67
   2-Amino-4-hydroxy-6-(erythro-1,2,3-trihydroxypropyl)dihydropteridine triphosphate + H2O -> Dihydroneopterin monophosphate + H+ + Diphosphate  (cytosol)
   Genes: WP_015817365.1 or WKI13_RS19450 or WP_015818112.1 or WP_015818573.1 or WP_015819076.1

134. Dihydroneopterin monophosphate dephosphorylase (DNMPPA), EC 3.6.1.-
   Dihydroneopterin monophosphate + H2O -> Dihydroneopterin + Phosphate  (cytosol)
   Genes: WKI13_RS19450 or WP_015818112.1 or WP_015819076.1

135. Dihydroneopterin aldolase reversible (DHNPA2r), EC 4.1.2.25
   Dihydroneopterin <-> 6-hydroxymethyl dihydropterin + Glycolaldehyde  (cytosol)
   Genes: folB

136. 6-hydroxymethyl-dihydropterin pyrophosphokinase (HPPK2), EC 2.7.6.3
   6-hydroxymethyl dihydropterin + ATP -> 6-hydroxymethyl-dihydropterin pyrophosphate + AMP + H+  (cytosol)
   Genes: WP_015817800.1 or WP_015818569.1

137. GTP cyclohydrolase II (25drapp) (GTPCII2), EC 3.5.4.25
   GTP + 3 H2O -> 2,5-Diamino-6-(ribosylamino)-4-(3H)-pyrimidinone 5'-phosphate + Formate + 2 H+ + Diphosphate  (cytosol)
   Genes: WP_015817847.1

138. Diaminohydroxyphosphoribosylaminopryrimidine deaminase (25drapp) (DHPPDA2), EC 3.5.4.26
   2,5-Diamino-6-(ribosylamino)-4-(3H)-pyrimidinone 5'-phosphate + H+ + H2O -> 5-Amino-6-(5'-phosphoribosylamino)uracil + Ammonium  (cytosol)
   Genes: WP_015816939.1

139. 5-amino-6-(5-phosphoribosylamino)uracil reductase (APRAUR), EC 1.1.1.193
   5-Amino-6-(5'-phosphoribosylamino)uracil + H+ + Nicotinamide adenine dinucleotide phosphate - reduced -> 5-Amino-6-(5'-phosphoribitylamino)uracil + Nicotinamide adenine dinucleotide phosphate  (cytosol)
   Genes: WP_015816939.1

140. Pyrimidine phosphatase (PMDPHT), EC 3.1.3.-
   5-Amino-6-(5'-phosphoribitylamino)uracil + H2O -> 4-(1-D-Ribitylamino)-5-aminouracil + Phosphate  (cytosol)

141. GTP diphosphokinase (GTPDPK), EC 2.7.6.5
   ATP + GTP -> AMP + Guanosine 3'-diphosphate 5'-triphosphate + H+  (cytosol)
   Genes: WP_015820155.1

142. Guanosine-5'-triphosphate,3'-diphosphate diphosphatase (GTPDPDP), EC 3.6.1.40
   Guanosine 3'-diphosphate 5'-triphosphate + H2O -> H+ + Phosphate + Guanosine 3',5'-bis(diphosphate)  (cytosol)
   Genes: WP_015820418.1

143. Guanosine-3',5'-bis(diphosphate) 3'-diphosphatase (PPGPPDP), EC 3.1.7.2
   H2O + Guanosine 3',5'-bis(diphosphate) -> GDP + Diphosphate  (cytosol)
   Genes: WP_015818664.1

144. Hydroxymethylpyrimidine kinase (ATP) (HMPK1), EC 2.7.1.49
   4-Amino-5-hydroxymethyl-2-methylpyrimidine + ATP -> 4-Amino-2-methyl-5-phosphomethylpyrimidine + ADP + H+  (cytosol)
   Genes: WP_015819060.1 or WP_015819061.1 or WP_015820065.1

145. Isochorismate synthase (ICHORS), EC 5.4.4.2
   Chorismate <-> Isochorismate  (cytosol)
   Genes: WP_015819844.1 or WP_015819873.1

146. Isochorismatase (ICHORT), EC 3.3.2.1
   H2O + Isochorismate -> 2,3-Dihydro-2,3-dihydroxybenzoate + Pyruvate  (cytosol)
   Genes: WP_015816823.1

147. Lipoyl(octanoyl) transferase (LIPOCT)
   H+ + Octanoyl-ACP (n-C8:0ACP) -> Acyl carrier protein + Octanoate (protein bound)  (cytosol)
   Genes: WP_015817360.1

148. 3-methyl-2-oxobutanoate hydroxymethyltransferase (MOHMT), EC 2.1.2.11
   3-Methyl-2-oxobutanoate + H2O + 5,10-Methylenetetrahydrofolate -> 2-Dehydropantoate + 5,6,7,8-Tetrahydrofolate  (cytosol)
   Genes: WP_015818718.1

149. 2-dehydropantoate 2-reductase (DPR), EC 1.1.1.169
   2-Dehydropantoate + H+ + Nicotinamide adenine dinucleotide phosphate - reduced -> Nicotinamide adenine dinucleotide phosphate + (R)-Pantoate  (cytosol)

150. NAD diphosphatase (NADDP), EC 3.6.1.9
   H2O + Nicotinamide adenine dinucleotide -> AMP + 2 H+ + NMN  (cytosol)
   Genes: WP_015819191.1 or WP_015819249.1

151. Nicotinamide-nucleotide adenylyltransferase (NMNAT), EC 2.7.7.18
   ATP + H+ + NMN -> Nicotinamide adenine dinucleotide + Diphosphate  (cytosol)
   Genes: WP_015820803.1

152. NAD kinase (NADK), EC 2.7.1.23
   ATP + Nicotinamide adenine dinucleotide -> ADP + H+ + Nicotinamide adenine dinucleotide phosphate  (cytosol)
   Genes: WP_015820120.1

153. NAD synthase (nh3) (NADS1), EC 6.3.1.5
   ATP + Deamino-NAD+ + Ammonium -> AMP + H+ + Nicotinamide adenine dinucleotide + Diphosphate  (cytosol)
   Genes: WP_015817526.1 or WP_015819697.1

154. Ribosylnicotinamide kinase (RNMK), EC 2.7.1.22
   ATP + N Ribosylnicotinamide C11H15N2O5 -> ADP + H+ + NMN  (cytosol)

155. Thiamine kinase (TMK), EC 2.7.1.89
   ATP + Thiamin -> ADP + H+ + Thiamin monophosphate  (cytosol)
   Genes: WP_015819263.1